MapMan bin: Multi-process regulation > phosphatidylinositol and inositol phosphate system > degradation > SAC phosphoinositide phosphatase activities > SAC-group-III phosphoinositide phosphatase
Species: Amborella trichopoda
Database: MapMan bin assignment (PLAZA 5.0)
Identifier: 27.5.2.7.3
Parent bin: Multi-process regulation > phosphatidylinositol and inositol phosphate system > degradation > SAC phosphoinositide phosphatase activities

Genes assigned to this bin (1):
- ATR0796G101
